Tyrosine, Tryptophan, and Phenylalanine Metabolism in Magnetospirillum moscoviense BB 1
Subsystem of EMBL GEMs Magnetospirillum moscoviense BB 1, a genome-scale metabolic model of Magnetospirillum moscoviense BB 1. It holds 22 reactions and 27 genes.
The model file names no subsystems; reactions are grouped by the subsystem or pathway that their identifiers have in BiGG, VMH, KEGG or MetaCyc, so a group may be only a fragment of its pathway.

1. 3-deoxy-D-arabino-heptulosonate 7-phosphate synthetase, EC 2.5.1.54
   D-Erythrose 4-phosphate + H2O + Phosphoenolpyruvate => 2-Dehydro-3-deoxy-D-arabino-heptonate 7-phosphate + Phosphate  (cytosol)
   Genes: WP_068499237.1

2. 3-dehydroquinate synthase, EC 4.2.3.4
   2-Dehydro-3-deoxy-D-arabino-heptonate 7-phosphate => 3-Dehydroquinate + Phosphate  (cytosol)
   Genes: WP_068498056.1 or WP_068500462.1

3. 3-dehydroquinate dehydratase, irreversible, EC 4.2.1.10
   3-Dehydroquinate => 3-Dehydroshikimate + H2O  (cytosol)
   Genes: WP_068496873.1

4. Shikimate dehydrogenase, EC 1.1.1.282
   3-Dehydroshikimate + H+ + Nicotinamide adenine dinucleotide phosphate - reduced <=> Nicotinamide adenine dinucleotide phosphate + Shikimate  (cytosol)
   Genes: WP_068501419.1

5. Shikimate kinase, EC 2.7.1.71
   ATP + Shikimate => ADP + H+ + Shikimate 5-phosphate  (cytosol)
   Genes: WP_068500459.1

6. 3-phosphoshikimate 1-carboxyvinyltransferase, EC 2.5.1.19
   Phosphoenolpyruvate + Shikimate 5-phosphate <=> 5-O-(1-Carboxyvinyl)-3-phosphoshikimate + Phosphate  (cytosol)
   Genes: WP_082910729.1

7. Chorismate synthase, EC 4.2.3.5
   5-O-(1-Carboxyvinyl)-3-phosphoshikimate => Chorismate + Phosphate  (cytosol)
   Genes: WP_068501861.1

8. Anthranilate synthase, EC 4.1.3.27
   Chorismate + L-Glutamine => Anthranilate + L-Glutamate + H+ + Pyruvate  (cytosol)
   Genes: WP_068503955.1 or WP_068504889.1 or (WP_068496930.1 and WP_068496947.1)

9. Anthranilate phosphoribosyltransferase, EC 2.4.2.18
   Anthranilate + 5-Phospho-alpha-D-ribose 1-diphosphate => Diphosphate + N-(5-Phospho-D-ribosyl)anthranilate  (cytosol)
   Genes: WP_068496949.1 or WP_068504889.1

10. Phosphoribosylanthranilate isomerase (irreversible), EC 5.3.1.24
   N-(5-Phospho-D-ribosyl)anthranilate => 1-(2-Carboxyphenylamino)-1-deoxy-D-ribulose 5-phosphate  (cytosol)
   Genes: WP_068498293.1

11. Indole-3-glycerol-phosphate synthase, EC 4.1.1.48
   1-(2-Carboxyphenylamino)-1-deoxy-D-ribulose 5-phosphate + H+ => C'-(3-Indolyl)-glycerol 3-phosphate + CO2 + H2O  (cytosol)
   Genes: WP_068496951.1

12. Tryptophan synthase (indoleglycerol phosphate), EC 4.2.1.20
   C'-(3-Indolyl)-glycerol 3-phosphate + L-Serine => Glyceraldehyde 3-phosphate + H2O + L-Tryptophan  (cytosol)
   Genes: WP_068502745.1 and WP_082910990.1

13. Tryptophan synthase (indoleglycerol phosphate), EC 4.2.1.20
   C'-(3-Indolyl)-glycerol 3-phosphate => Glyceraldehyde 3-phosphate + Indole  (cytosol)
   Genes: WP_082910990.1

14. Tryptophan synthase (indole), EC 4.2.1.20
   Indole + L-Serine => H2O + L-Tryptophan  (cytosol)
   Genes: WP_068502745.1

15. Phenylalanine transaminase, EC 2.6.1.9
   2-Oxoglutarate + L-Phenylalanine <=> L-Glutamate + Phenylpyruvate  (cytosol)
   Genes: WP_068498455.1 or WP_068498630.1 or WP_068503032.1 or WP_068504770.1 or WP_082910939.1

16. Tyrosine transaminase, EC 2.6.1.1, 2.6.1.5, 2.6.1.57
   2-Oxoglutarate + L-Tyrosine <=> 3-(4-Hydroxyphenyl)pyruvate + L-Glutamate  (cytosol)
   Genes: WP_068498455.1 or WP_068503032.1 or WP_068504770.1 or WP_082910939.1

17. Indolepyruvate ferredoxin oxidoreductase (hydroxyphenylpyvurate)
   3-(4-Hydroxyphenyl)pyruvate + Coenzyme A + Ferredoxin (oxidized form 4:2) <=> CO2 + H+ + 4 Hydroxyphenylacetyl CoA C29H42N7O18P3S + Ferredoxin (reduced form 4:2)  (cytosol)
   Genes: WP_068504275.1 and WP_068504277.1

18. Indolepyruvate ferredoxin oxidoreductase (phenylpyvurate)
   Coenzyme A + Phenylpyruvate + Ferredoxin (oxidized form 4:2) <=> CO2 + H+ + Phenylacetyl-CoA + Ferredoxin (reduced form 4:2)  (cytosol)
   Genes: WP_068504275.1 and WP_068504277.1

19. Indolepyruvate ferredoxin oxidoreductase
   Coenzyme A + Indolepyruvate + Ferredoxin (oxidized form 4:2) <=> CO2 + H+ + Ferredoxin (reduced form 4:2) + S-2-(indol-3-yl)acetyl-CoA  (cytosol)
   Genes: WP_068504275.1 and WP_068504277.1

20. Chorismate mutase, EC 5.4.99.5
   Chorismate => Prephenate  (cytosol)
   Genes: WP_068504772.1

21. Prephenate dehydrogenase, EC 1.3.1.12
   Nicotinamide adenine dinucleotide + Prephenate => 3-(4-Hydroxyphenyl)pyruvate + CO2 + Nicotinamide adenine dinucleotide - reduced  (cytosol)
   Genes: WP_068504768.1 or WP_082910729.1

22. Prephenate dehydratase, EC 4.2.1.91
   H+ + Prephenate => CO2 + H2O + Phenylpyruvate  (cytosol)
   Genes: WP_068498231.1 or WP_068504772.1

Genes: WP_068496949.1, WP_068504889.1, WP_068503955.1, WP_068496930.1, WP_068496947.1, WP_068504772.1, WP_068501861.1, WP_068499237.1, WP_068498056.1, WP_068500462.1, WP_068496873.1, WP_068496951.1, WP_068504275.1, WP_068504277.1, WP_068498455.1, WP_068498630.1, WP_068503032.1, WP_068504770.1, WP_082910939.1, WP_068504768.1, WP_082910729.1, WP_068498231.1, WP_068498293.1, WP_068501419.1, WP_068500459.1, WP_068502745.1, WP_082910990.1